A KEGG organism pathway
Organism: Veillonella parvula (Prokaryotes > Bacteria > other Bacillota > Veillonella)
Projected from a reference pathway through KEGG orthologs, so not all of it need apply to this organism.

Reaction sequence 1:
1) Acetyl-[acyl-carrier protein] + Malonyl-[acyl-carrier protein] => Acetoacetyl-[acp]. Acetyl-[acyl-carrier protein] + Malonyl-[acyl-carrier protein] <=> Acetoacetyl-[acp] + CO2 + Acyl-carrier protein (R04355, EC 2.3.1.179). Catalysed by 3-oxoacyl-[acyl-carrier-protein] synthase II: Vpar_0702.
2) Acetoacetyl-[acp] <=> (3R)-3-Hydroxybutanoyl-[acyl-carrier protein]. (3R)-3-Hydroxybutanoyl-[acyl-carrier protein] + NADP+ <=> Acetoacetyl-[acp] + NADPH + H+ (R04533, EC 1.1.1.100). Catalysed by 3-oxoacyl-[acyl-carrier protein] reductase: Vpar_0699.
3) (3R)-3-Hydroxybutanoyl-[acyl-carrier protein] <=> But-2-enoyl-[acyl-carrier protein]. (3R)-3-Hydroxybutanoyl-[acyl-carrier protein] <=> But-2-enoyl-[acyl-carrier protein] + H2O (R04428, EC 4.2.1.59). Catalysed by 3-hydroxyacyl-[acyl-carrier-protein] dehydratase: Vpar_0534.
4) But-2-enoyl-[acyl-carrier protein] <=> Butyryl-[acp]. Butyryl-[acp] + NAD+ <=> But-2-enoyl-[acyl-carrier protein] + NADH + H+ (R04429, EC 1.3.1.9). Catalysed by enoyl-[acyl-carrier protein] reductase II: Vpar_0690, Vpar_0697.
5) Butyryl-[acp] + Malonyl-[acyl-carrier protein] => 3-Oxohexanoyl-[acp]. Butyryl-[acp] + Malonyl-[acyl-carrier protein] <=> 3-Oxohexanoyl-[acp] + CO2 + Acyl-carrier protein (R04952, EC 2.3.1.179). Catalysed by 3-oxoacyl-[acyl-carrier-protein] synthase II: Vpar_0702.
6) 3-Oxohexanoyl-[acp] <=> (3R)-3-Hydroxyhexanoyl-[acyl-carrier protein]. (3R)-3-Hydroxyhexanoyl-[acyl-carrier protein] + NADP+ <=> 3-Oxohexanoyl-[acp] + NADPH + H+ (R04953, EC 1.1.1.100). Catalysed by 3-oxoacyl-[acyl-carrier protein] reductase: Vpar_0699.
7) (3R)-3-Hydroxyhexanoyl-[acyl-carrier protein] <=> trans-Hex-2-enoyl-[acp]. (3R)-3-Hydroxyhexanoyl-[acyl-carrier protein] <=> trans-Hex-2-enoyl-[acp] + H2O (R04954, EC 4.2.1.59). Catalysed by 3-hydroxyacyl-[acyl-carrier-protein] dehydratase: Vpar_0534.
8) trans-Hex-2-enoyl-[acp] <=> Hexanoyl-[acp]. Hexanoyl-[acp] + NAD+ <=> trans-Hex-2-enoyl-[acp] + NADH + H+ (R04955, EC 1.3.1.9). Catalysed by enoyl-[acyl-carrier protein] reductase II: Vpar_0690, Vpar_0697.
9) Hexanoyl-[acp] + Malonyl-[acyl-carrier protein] => 3-Oxooctanoyl-[acp]. Hexanoyl-[acp] + Malonyl-[acyl-carrier protein] <=> 3-Oxooctanoyl-[acp] + CO2 + Acyl-carrier protein (R04957, EC 2.3.1.179). Catalysed by 3-oxoacyl-[acyl-carrier-protein] synthase II: Vpar_0702.
10) 3-Oxooctanoyl-[acp] <=> (3R)-3-Hydroxyoctanoyl-[acyl-carrier protein]. (3R)-3-Hydroxyoctanoyl-[acyl-carrier protein] + NADP+ <=> 3-Oxooctanoyl-[acp] + NADPH + H+ (R04536, EC 1.1.1.100). Catalysed by 3-oxoacyl-[acyl-carrier protein] reductase: Vpar_0699.
11) (3R)-3-Hydroxyoctanoyl-[acyl-carrier protein] <=> trans-Oct-2-enoyl-[acp]. (3R)-3-Hydroxyoctanoyl-[acyl-carrier protein] <=> trans-Oct-2-enoyl-[acp] + H2O (R04537, EC 4.2.1.59). Catalysed by 3-hydroxyacyl-[acyl-carrier-protein] dehydratase: Vpar_0534.
12) trans-Oct-2-enoyl-[acp] <=> Octanoyl-[acp]. Octanoyl-[acp] + NAD+ <=> trans-Oct-2-enoyl-[acp] + NADH + H+ (R04958, EC 1.3.1.9). Catalysed by enoyl-[acyl-carrier protein] reductase II: Vpar_0690, Vpar_0697.
13) Octanoyl-[acp] + Malonyl-[acyl-carrier protein] => 3-Oxodecanoyl-[acp]. Octanoyl-[acp] + Malonyl-[acyl-carrier protein] <=> 3-Oxodecanoyl-[acp] + CO2 + Acyl-carrier protein (R04960, EC 2.3.1.179). Catalysed by 3-oxoacyl-[acyl-carrier-protein] synthase II: Vpar_0702.
14) 3-Oxodecanoyl-[acp] <=> (3R)-3-Hydroxydecanoyl-[acyl-carrier protein]. (3R)-3-Hydroxydecanoyl-[acyl-carrier protein] + NADP+ <=> 3-Oxodecanoyl-[acp] + NADPH (R04534, EC 1.1.1.100). Catalysed by 3-oxoacyl-[acyl-carrier protein] reductase: Vpar_0699.
15) (3R)-3-Hydroxydecanoyl-[acyl-carrier protein] <=> trans-Dec-2-enoyl-[acp]. (3R)-3-Hydroxydecanoyl-[acyl-carrier protein] <=> trans-Dec-2-enoyl-[acp] + H2O (R04535, EC 4.2.1.59). Catalysed by 3-hydroxyacyl-[acyl-carrier-protein] dehydratase: Vpar_0534.
16) trans-Dec-2-enoyl-[acp] <=> Decanoyl-[acp]. Decanoyl-[acp] + NAD+ <=> trans-Dec-2-enoyl-[acp] + NADH + H+ (R04961, EC 1.3.1.9). Catalysed by enoyl-[acyl-carrier protein] reductase II: Vpar_0690, Vpar_0697.
17) Decanoyl-[acp] + Malonyl-[acyl-carrier protein] => 3-Oxododecanoyl-[acp]. Decanoyl-[acp] + Malonyl-[acyl-carrier protein] <=> 3-Oxododecanoyl-[acp] + CO2 + Acyl-carrier protein (R04963, EC 2.3.1.179). Catalysed by 3-oxoacyl-[acyl-carrier-protein] synthase II: Vpar_0702.
18) 3-Oxododecanoyl-[acp] <=> (3R)-3-Hydroxydodecanoyl-[acyl-carrier protein]. (3R)-3-Hydroxydodecanoyl-[acyl-carrier protein] + NADP+ <=> 3-Oxododecanoyl-[acp] + NADPH + H+ (R04964, EC 1.1.1.100). Catalysed by 3-oxoacyl-[acyl-carrier protein] reductase: Vpar_0699.
19) (3R)-3-Hydroxydodecanoyl-[acyl-carrier protein] <=> trans-Dodec-2-enoyl-[acp]. (3R)-3-Hydroxydodecanoyl-[acyl-carrier protein] <=> trans-Dodec-2-enoyl-[acp] + H2O (R04965, EC 4.2.1.59). Catalysed by 3-hydroxyacyl-[acyl-carrier-protein] dehydratase: Vpar_0534.
20) trans-Dodec-2-enoyl-[acp] <=> Dodecanoyl-[acyl-carrier protein]. Dodecanoyl-[acyl-carrier protein] + NAD+ <=> trans-Dodec-2-enoyl-[acp] + NADH + H+ (R04724, EC 1.3.1.9). Catalysed by enoyl-[acyl-carrier protein] reductase II: Vpar_0690, Vpar_0697.
21) Dodecanoyl-[acyl-carrier protein] + Malonyl-[acyl-carrier protein] => 3-Oxotetradecanoyl-[acp]. Dodecanoyl-[acyl-carrier protein] + Malonyl-[acyl-carrier protein] <=> 3-Oxotetradecanoyl-[acp] + CO2 + Acyl-carrier protein (R04726, EC 2.3.1.179). Catalysed by 3-oxoacyl-[acyl-carrier-protein] synthase II: Vpar_0702.
22) 3-Oxotetradecanoyl-[acp] <=> (3R)-3-Hydroxytetradecanoyl-[acyl-carrier protein]. (3R)-3-Hydroxytetradecanoyl-[acyl-carrier protein] + NADP+ <=> 3-Oxotetradecanoyl-[acp] + NADPH + H+ (R04566, EC 1.1.1.100). Catalysed by 3-oxoacyl-[acyl-carrier protein] reductase: Vpar_0699.
23) (3R)-3-Hydroxytetradecanoyl-[acyl-carrier protein] <=> trans-Tetradec-2-enoyl-[acp]. (3R)-3-Hydroxytetradecanoyl-[acyl-carrier protein] <=> trans-Tetradec-2-enoyl-[acp] + H2O (R04568, EC 4.2.1.59). Catalysed by 3-hydroxyacyl-[acyl-carrier-protein] dehydratase: Vpar_0534.
24) trans-Tetradec-2-enoyl-[acp] <=> Tetradecanoyl-[acp]. Tetradecanoyl-[acp] + NAD+ <=> trans-Tetradec-2-enoyl-[acp] + NADH + H+ (R04966, EC 1.3.1.9). Catalysed by enoyl-[acyl-carrier protein] reductase II: Vpar_0690, Vpar_0697.
25) Tetradecanoyl-[acp] + Malonyl-[acyl-carrier protein] => 3-Oxohexadecanoyl-[acp]. Tetradecanoyl-[acp] + Malonyl-[acyl-carrier protein] <=> 3-Oxohexadecanoyl-[acp] + CO2 + Acyl-carrier protein (R04968, EC 2.3.1.179). Catalysed by 3-oxoacyl-[acyl-carrier-protein] synthase II: Vpar_0702.
26) 3-Oxohexadecanoyl-[acp] <=> (3R)-3-Hydroxypalmitoyl-[acyl-carrier protein]. (3R)-3-Hydroxypalmitoyl-[acyl-carrier protein] + NADP+ <=> 3-Oxohexadecanoyl-[acp] + NADPH + H+ (R04543, EC 1.1.1.100). Catalysed by 3-oxoacyl-[acyl-carrier protein] reductase: Vpar_0699.
27) (3R)-3-Hydroxypalmitoyl-[acyl-carrier protein] <=> trans-Hexadec-2-enoyl-[acp]. (3R)-3-Hydroxypalmitoyl-[acyl-carrier protein] <=> trans-Hexadec-2-enoyl-[acp] + H2O (R04544, EC 4.2.1.59). Catalysed by 3-hydroxyacyl-[acyl-carrier-protein] dehydratase: Vpar_0534.
28) trans-Hexadec-2-enoyl-[acp] <=> Hexadecanoyl-[acp]. Hexadecanoyl-[acp] + NAD+ <=> trans-Hexadec-2-enoyl-[acp] + NADH + H+ (R04969, EC 1.3.1.9). Catalysed by enoyl-[acyl-carrier protein] reductase II: Vpar_0690, Vpar_0697.

Reaction sequence 2 (genes listed for only part of it):
1) Acetyl-CoA <=> Malonyl-CoA. Reaction R00742. No gene is listed for this step.
2) Malonyl-CoA => Malonyl-[acyl-carrier protein]. Malonyl-CoA + Acyl-carrier protein <=> CoA + Malonyl-[acyl-carrier protein] (R01626, EC 2.3.1.39). Catalysed by [acyl-carrier-protein] S-malonyltransferase: Vpar_0698.
3) From the substrate of step 1: Acetyl-CoA => Acetyl-[acyl-carrier protein]. Reaction R01624. No gene is listed for this step.
4) Acetyl-[acyl-carrier protein] + Malonyl-[acyl-carrier protein] => Acetoacetyl-[acp]. Reaction R04355 (Vpar_0702), as in step 1 of reaction sequence 1.
* Alternative to steps 3-4: Acetyl-CoA + Malonyl-[acyl-carrier protein] => Acetoacetyl-[acp]. Acetyl-CoA + Malonyl-[acyl-carrier protein] <=> Acetoacetyl-[acp] + CoA + CO2 (R10707, EC 2.3.1.180). Catalysed by 3-oxoacyl-[acyl-carrier-protein] synthase III: Vpar_0696.

Further reactions:
* Acyl-[acyl-carrier protein] + Malonyl-[acyl-carrier protein] => 3-Oxoacyl-[acyl-carrier protein]. Acyl-[acyl-carrier protein] + Malonyl-[acyl-carrier protein] <=> 3-Oxoacyl-[acyl-carrier protein] + CO2 + Acyl-carrier protein (R02768, EC 2.3.1.179). Catalysed by 3-oxoacyl-[acyl-carrier-protein] synthase II: Vpar_0702.
* 3-Oxoacyl-[acyl-carrier protein] <=> (3R)-3-Hydroxyacyl-[acyl-carrier protein]. (3R)-3-Hydroxyacyl-[acyl-carrier protein] + NADP+ <=> 3-Oxoacyl-[acyl-carrier protein] + NADPH + H+ (R02767, EC 1.1.1.100). Catalysed by 3-oxoacyl-[acyl-carrier protein] reductase: Vpar_0699.
* (3R)-3-Hydroxyacyl-[acyl-carrier protein] <=> trans-2,3-Dehydroacyl-[acyl-carrier protein]. (3R)-3-Hydroxyacyl-[acyl-carrier protein] <=> trans-2,3-Dehydroacyl-[acyl-carrier protein] + H2O (R10208, EC 4.2.1.59). Catalysed by 3-hydroxyacyl-[acyl-carrier-protein] dehydratase: Vpar_0534.
* trans-2,3-Dehydroacyl-[acyl-carrier protein] <=> Acyl-[acyl-carrier protein]. Acyl-[acyl-carrier protein] + NAD+ <=> trans-2,3-Dehydroacyl-[acyl-carrier protein] + NADH + H+ (R01403, EC 1.3.1.9). Catalysed by enoyl-[acyl-carrier protein] reductase II: Vpar_0690, Vpar_0697.
* Hexadecanoyl-[acp] + Malonyl-[acyl-carrier protein] => 3-Oxostearoyl-[acp]. Hexadecanoyl-[acp] + Malonyl-[acyl-carrier protein] <=> 3-Oxostearoyl-[acp] + Acyl-carrier protein + CO2 (R07762, EC 2.3.1.179). Catalysed by 3-oxoacyl-[acyl-carrier-protein] synthase II: Vpar_0702.
* 3-Oxostearoyl-[acp] <=> (3R)-3-Hydroxyoctadecanoyl-[acyl-carrier protein]. 3-Oxostearoyl-[acp] + NADPH + H+ <=> (3R)-3-Hydroxyoctadecanoyl-[acyl-carrier protein] + NADP+ (R07763, EC 1.1.1.100). Catalysed by 3-oxoacyl-[acyl-carrier protein] reductase: Vpar_0699.
* (3R)-3-Hydroxyoctadecanoyl-[acyl-carrier protein] <=> (2E)-Octadecenoyl-[acp]. (3R)-3-Hydroxyoctadecanoyl-[acyl-carrier protein] <=> (2E)-Octadecenoyl-[acp] + H2O (R07764, EC 2.3.1.-, 4.2.1.-). Catalysed by 3-hydroxyacyl-[acyl-carrier-protein] dehydratase: Vpar_0534.
* (2E)-Octadecenoyl-[acp] <=> Octadecanoyl-[acyl-carrier protein]. (2E)-Octadecenoyl-[acp] + NADH + H+ <=> Octadecanoyl-[acyl-carrier protein] + NAD+ (R07765, EC 1.3.1.9). Catalysed by enoyl-[acyl-carrier protein] reductase II: Vpar_0690, Vpar_0697.
* trans-Dec-2-enoyl-[acp] <=> cis-Dec-3-enoyl-[acp] (R07639, EC 5.3.3.14). Catalysed by trans-2-decenoyl-[acyl-carrier protein] isomerase: Vpar_1448.

Other genes on the map:
* Vpar_0700: acyl carrier protein [K02078]

This pathway is Fatty acid biosynthesis - Veillonella parvula.
KEGG pathway vpr00061
Class: Metabolism > Lipid metabolism

Modules complete in this genome:
* Fatty acid biosynthesis, elongation (M00083)
